Glycine, serine and threonine metabolism - Clarias gariepinus (North African catfish)
KEGG pathway cgar00260
Organism: Clarias gariepinus (North African catfish) (Eukaryotes > Animals > Fishes > Siluriformes)
Derived from the reference map by orthology, which does not show that the pathway is active here.
Class: Metabolism > Amino acid metabolism

Betaine biosynthesis, choline => betaine (module M00555, complete in this genome)
1) Choline => Betaine aldehyde. Choline + Acceptor <=> Betaine aldehyde + Reduced acceptor (R01025, EC 1.1.99.1). Catalysed by choline dehydrogenase: chdh (128530153).
2) Betaine aldehyde => Betaine. Betaine aldehyde + NAD+ + H2O <=> Betaine + NADH + 2 H+ (R02565, EC 1.2.1.8). Catalysed by aldehyde dehydrogenase family 7 member A1: aldh7a1 (128545620). Alternatively: Betaine aldehyde + NADP+ + H2O <=> Betaine + NADPH + 2 H+ (R02566, EC 1.2.1.8). Catalysed by aldehyde dehydrogenase family 7 member A1: aldh7a1.

Glycine cleavage system (module M00621, complete in this genome)
1) Glycine + Lipoylprotein <=> [Protein]-S8-aminomethyldihydrolipoyllysine + CO2 (R03425, EC 1.4.4.2). Catalysed by glycine cleavage system P protein (glycine dehydrogenase): gldc (128509355).
2) [Protein]-S8-aminomethyldihydrolipoyllysine + Tetrahydrofolate <=> Dihydrolipoylprotein + 5,10-Methylenetetrahydrofolate + Ammonia (R04125, EC 2.1.2.10). Catalysed by glycine cleavage system T protein (aminomethyltransferase): amt (128530345).
3) Dihydrolipoylprotein => Lipoylprotein. Dihydrolipoylprotein + NAD+ <=> Lipoylprotein + NADH + H+ (R03815, EC 1.8.1.4). Catalysed by dihydrolipoyl dehydrogenase: dldh (128518046).
4) From the substrate of step 2: Glycine + Tetrahydrofolate => Ammonia + 5,10-Methylenetetrahydrofolate. Glycine + Tetrahydrofolate + NAD+ <=> 5,10-Methylenetetrahydrofolate + Ammonia + CO2 + NADH + H+ (R01221, EC 1.4.1.27). Catalysed by glycine cleavage system P protein (glycine dehydrogenase): gldc; dihydrolipoyl dehydrogenase: dldh; glycine cleavage system T protein (aminomethyltransferase): amt; glycine cleavage system H protein: gcsha (128527474), gcshb (128543075).

Betaine metabolism, animals, betaine => glycine (module M00974, complete in this genome)
1) Betaine => N,N-Dimethylglycine. Betaine + L-Homocysteine <=> N,N-Dimethylglycine + L-Methionine (R02821, EC 2.1.1.5). Catalysed by betaine-homocysteine S-methyltransferase: bhmt (128507187).
2) N,N-Dimethylglycine => Sarcosine. N,N-Dimethylglycine + Tetrahydrofolate + Electron-transferring flavoprotein <=> Sarcosine + 5,10-Methylenetetrahydrofolate + Reduced electron-transferring flavoprotein (R01565, EC 1.5.8.4). Catalysed by dimethylglycine dehydrogenase: dmgdh (128507259).
3) Sarcosine => Glycine. Sarcosine + Tetrahydrofolate + Electron-transferring flavoprotein <=> Glycine + 5,10-Methylenetetrahydrofolate + Reduced electron-transferring flavoprotein (R00611, EC 1.5.8.3). Catalysed by sarcosine dehydrogenase: sardh (128505517).

Cysteine biosynthesis, homocysteine + serine => cysteine (module M00338, complete in this genome)
1) L-Serine + L-Homocysteine => L-Cystathionine. L-Serine + L-Homocysteine <=> L-Cystathionine + H2O (R01290, EC 4.2.1.22). Catalysed by cystathionine beta-synthase: cbsa (128506706), 128524638.
2) L-Cystathionine <=> L-Cysteine. L-Cystathionine + H2O <=> L-Cysteine + Ammonia + 2-Oxobutanoate (R01001, EC 4.4.1.1). Catalysed by cystathionine gamma-lyase: 128526076.

Creatine pathway (module M00047, complete in this genome)
1) L-Arginine => Guanidinoacetate. L-Arginine + Glycine <=> L-Ornithine + Guanidinoacetate (R00565, EC 2.1.4.1). Catalysed by glycine amidinotransferase: gatm (128527519).
2) Guanidinoacetate => Creatine. S-Adenosyl-L-methionine + Guanidinoacetate <=> S-Adenosyl-L-homocysteine + Creatine (R01883, EC 2.1.1.2). Catalysed by guanidinoacetate N-methyltransferase: gamt (128542588).
3) Creatine => Phosphocreatine. ATP + Creatine <=> ADP + Phosphocreatine (R01881, EC 2.7.3.2). Catalysed by creatine kinase: ckmt2b (128509522), 128528809; creatine kinase M-type: ckma (128512475), ckmb (128533660), zgc:172076 (128542757).
4) Phosphocreatine => Creatinine. Phosphocreatine <=> Creatinine + Orthophosphate (R07420). Non-enzymatic.

Betaine degradation, bacteria, betaine => pyruvate (module M00975, partly present)
1) Betaine => N,N-Dimethylglycine. Reaction R13016. No gene is listed for this step.
2) N,N-Dimethylglycine => Sarcosine. Reaction R01565 (dmgdh), as in step 2 of module M00974.
3) Sarcosine => Glycine. Sarcosine + H2O + Oxygen <=> Glycine + Formaldehyde + Hydrogen peroxide (R00610, EC 1.5.3.1). Catalysed by sarcosine oxidase / L-pipecolate oxidase: pipox (128533222).
4) Glycine <=> L-Serine. 5,10-Methylenetetrahydrofolate + Glycine + H2O <=> Tetrahydrofolate + L-Serine (R00945, EC 2.1.2.1). Catalysed by glycine hydroxymethyltransferase: 128518418, shmt1 (128518420), 128519426, shmt2 (128526684).
5) L-Serine => Pyruvate. L-Serine <=> Pyruvate + Ammonia (R00220, EC 4.3.1.17, 4.3.1.19). Catalysed by threonine dehydratase: 128529436; L-serine/L-threonine ammonia-lyase: 128509805, sdsl (128535944).

Serine biosynthesis, glycerate-3P => serine (module M00020, partly present)
1) 3-Phospho-D-glycerate <=> 3-Phosphonooxypyruvate. 3-Phospho-D-glycerate + NAD+ <=> 3-Phosphonooxypyruvate + NADH + H+ (R01513, EC 1.1.1.95). Catalysed by D-3-phosphoglycerate dehydrogenase / 2-oxoglutarate reductase: phgdh (128524695).
2) 3-Phosphonooxypyruvate <=> O-Phospho-L-serine. Reaction R04173. No gene is listed for this step.
3) O-Phospho-L-serine => L-Serine. O-Phospho-L-serine + H2O <=> L-Serine + Orthophosphate (R00582, EC 3.1.3.3). Catalysed by phosphoserine phosphatase: psph (128512813).

Further reactions
- L-Threonine <=> Glycine. L-Threonine <=> Glycine + Acetaldehyde (R00751, EC 4.1.2.48). Catalysed by threonine aldolase: tha1 (128541607).
- Glycine => Glyoxylate. Glycine + H2O + Oxygen <=> Glyoxylate + Ammonia + Hydrogen peroxide (R00366, EC 1.4.3.3). Catalysed by D-amino-acid oxidase: 128509398.
- Glycine <=> Sarcosine. S-Adenosyl-L-methionine + Glycine <=> S-Adenosyl-L-homocysteine + Sarcosine (R00367, EC 2.1.1.20). Catalysed by glycine N-methyltransferase: gnmt (128536380).
- Glycine <=> L-2-Amino-3-oxobutanoic acid. Acetyl-CoA + Glycine <=> CoA + L-2-Amino-3-oxobutanoic acid (R00371, EC 2.3.1.29). Catalysed by glycine C-acetyltransferase: gcat (128544784).
- Aminoacetone => Methylglyoxal. Aminoacetone + H2O + Oxygen <=> Methylglyoxal + Ammonia + Hydrogen peroxide (R02529, EC 1.4.3.21, 1.4.3.4). Catalysed by monoamine oxidase: si:ch211-127i16.2 (128505508), maoa (128524576); primary-amine oxidase: aoc2 (128544875).
- Glycine <=> Glyoxylate. Glycine + 2-Oxoglutarate <=> Glyoxylate + L-Glutamate (R00372, EC 2.6.1.44). Catalysed by alanine-glyoxylate transaminase / (R)-3-amino-2-methylpropionate-pyruvate transaminase: agxt2 (128507596); alanine-glyoxylate transaminase / serine-glyoxylate transaminase / serine-pyruvate transaminase: agxta (128526849), agxtb (128532674).
- Glycine => 5-Aminolevulinate. Succinyl-CoA + Glycine <=> 5-Aminolevulinate + CoA + CO2 (R00830, EC 2.3.1.37). Catalysed by 5-aminolevulinate synthase: alas1 (128511447), alas2 (128530534).
- Glycine <=> L-Allothreonine. L-Allothreonine <=> Glycine + Acetaldehyde (R06171, EC 4.1.2.48). Catalysed by threonine aldolase: tha1.
- L-Threonine => 2-Oxobutanoate. L-Threonine <=> 2-Oxobutanoate + Ammonia (R00996, EC 4.3.1.19). Catalysed by threonine dehydratase: 128529436; L-serine/L-threonine ammonia-lyase: 128509805, sdsl.
- L-Threonine => L-2-Amino-3-oxobutanoic acid. L-Threonine + NAD+ <=> L-2-Amino-3-oxobutanoic acid + NADH + H+ (R01465, EC 1.1.1.103). Catalysed by threonine 3-dehydrogenase: tdh (128515388).
- L-Serine <=> Hydroxypyruvate. L-Serine + Pyruvate <=> Hydroxypyruvate + L-Alanine (R00585, EC 2.6.1.51). Catalysed by alanine-glyoxylate transaminase / serine-glyoxylate transaminase / serine-pyruvate transaminase: agxta, agxtb.
- L-Serine <=> Glycine. L-Serine + Glyoxylate <=> Hydroxypyruvate + Glycine (R00588, EC 2.6.1.45). Catalysed by alanine-glyoxylate transaminase / serine-glyoxylate transaminase / serine-pyruvate transaminase: agxta, agxtb.
- D-Serine <=> Pyruvate. D-Serine <=> Pyruvate + Ammonia (R00221, EC 4.3.1.18). Catalysed by D-serine ammonia-lyase: zgc:162816 (128543381).
- L-Serine => L-Cysteine. L-Serine + Hydrogen sulfide <=> L-Cysteine + H2O (R00891, EC 4.2.1.22). Catalysed by cystathionine beta-synthase: cbsa, 128524638.
- D-Glycerate <=> Hydroxypyruvate. D-Glycerate + NAD+ <=> Hydroxypyruvate + NADH + H+ (R01388, EC 1.1.1.81). Catalysed by glyoxylate/hydroxypyruvate reductase: grhprb (128508696), grhpra (128531477).
- D-Glycerate <=> Hydroxypyruvate. D-Glycerate + NADP+ <=> Hydroxypyruvate + NADPH + H+ (R01392, EC 1.1.1.79, 1.1.1.81). Catalysed by glyoxylate/hydroxypyruvate reductase: grhprb, grhpra.
- D-Glycerate => 2-Phospho-D-glycerate. D-Glycerate + ATP <=> 2-Phospho-D-glycerate + ADP (R08572, EC 2.7.1.165). Catalysed by glycerate 2-kinase: glyctk (128527077).
- 2-Phospho-D-glycerate <=> 3-Phospho-D-glycerate (R01518, EC 5.4.2.11). Catalysed by 2,3-bisphosphoglycerate-dependent phosphoglycerate mutase: pgam1b (128506124), pgam2 (128507646), pgam1a (128528439); bisphosphoglycerate/phosphoglycerate mutase: bpgm (128531872).

Modules complete in this genome
- Cysteine biosynthesis, homocysteine + serine => cysteine (M00338)
- Creatine pathway (M00047)
- Betaine biosynthesis, choline => betaine (M00555)
- Glycine cleavage system (M00621)
- Betaine metabolism, animals, betaine => glycine (M00974)
